A KEGG organism pathway
Organism: Tsukamurella tyrosinosolvens (Prokaryotes > Bacteria > Actinomycetota > Tsukamurella)
Derived from the reference map by orthology, which does not show that the pathway is active here.

Genes
* ASU32_15530: alpha-mannosidase [K01191; EC 3.2.1.24]
* ASU32_03960: alpha-L-fucosidase [K01206; EC 3.2.1.51]

Name of this pathway: Other glycan degradation - Tsukamurella tyrosinosolvens
KEGG pathway tsm00511
Class: Metabolism > Glycan biosynthesis and metabolism
